Lysine biosynthesis - Methanospirillum purgamenti
KEGG pathway mrtj00300
Organism: Methanospirillum purgamenti (Prokaryotes > Archaea > Methanobacteriota > Methanospirillum)
Genes are placed on KEGG's reference pathway by orthology. The organism may not use every step.
Class: Metabolism > Amino acid metabolism

[Lysine biosynthesis, DAP aminotransferase pathway, aspartate => lysine (module M00527, complete in this genome)]
1. L-Aspartate => 4-Phospho-L-aspartate. ATP + L-Aspartate <=> ADP + 4-Phospho-L-aspartate (R00480, EC 2.7.2.4). Catalysed by aspartate kinase: KHC33_01630.
2. 4-Phospho-L-aspartate => L-Aspartate 4-semialdehyde. L-Aspartate 4-semialdehyde + Orthophosphate + NADP+ <=> 4-Phospho-L-aspartate + NADPH + H+ (R02291, EC 1.2.1.11). Catalysed by aspartate-semialdehyde dehydrogenase: asd (KHC33_07305).
3. L-Aspartate 4-semialdehyde => (2S,4S)-4-Hydroxy-2,3,4,5-tetrahydrodipicolinate. L-Aspartate 4-semialdehyde + Pyruvate <=> (2S,4S)-4-Hydroxy-2,3,4,5-tetrahydrodipicolinate + H2O (R10147, EC 4.3.3.7). Catalysed by 4-hydroxy-tetrahydrodipicolinate synthase: dapA (KHC33_07320).
4. (2S,4S)-4-Hydroxy-2,3,4,5-tetrahydrodipicolinate => 2,3,4,5-Tetrahydrodipicolinate. 2,3,4,5-Tetrahydrodipicolinate + NAD+ + H2O <=> (2S,4S)-4-Hydroxy-2,3,4,5-tetrahydrodipicolinate + NADH + H+ (R04198, EC 1.17.1.8). Catalysed by 4-hydroxy-tetrahydrodipicolinate reductase: dapB (KHC33_07315). Alternatively: 2,3,4,5-Tetrahydrodipicolinate + NADP+ + H2O <=> (2S,4S)-4-Hydroxy-2,3,4,5-tetrahydrodipicolinate + NADPH + H+ (R04199, EC 1.17.1.8). Catalysed by 4-hydroxy-tetrahydrodipicolinate reductase: dapB.
5. 2,3,4,5-Tetrahydrodipicolinate <=> LL-2,6-Diaminoheptanedioate. LL-2,6-Diaminoheptanedioate + 2-Oxoglutarate <=> 2,3,4,5-Tetrahydrodipicolinate + L-Glutamate + H2O (R07613, EC 2.6.1.83). Catalysed by LL-diaminopimelate aminotransferase: KHC33_02195.
6. LL-2,6-Diaminoheptanedioate <=> meso-2,6-Diaminoheptanedioate (R02735, EC 5.1.1.7). Catalysed by diaminopimelate epimerase: dapF (KHC33_16275).
7. meso-2,6-Diaminoheptanedioate => L-Lysine. meso-2,6-Diaminoheptanedioate <=> L-Lysine + CO2 (R00451, EC 4.1.1.20). Catalysed by diaminopimelate decarboxylase: lysA (KHC33_02200).

[Lysine biosynthesis, succinyl-DAP pathway, aspartate => lysine (module M00016, partly present)]
1. L-Aspartate => 4-Phospho-L-aspartate. Reaction R00480 (KHC33_01630), as in step 1 of module M00527.
2. 4-Phospho-L-aspartate => L-Aspartate 4-semialdehyde. Reaction R02291 (asd), as in step 2 of module M00527.
3. L-Aspartate 4-semialdehyde => (2S,4S)-4-Hydroxy-2,3,4,5-tetrahydrodipicolinate. Reaction R10147 (dapA), as in step 3 of module M00527.
4. (2S,4S)-4-Hydroxy-2,3,4,5-tetrahydrodipicolinate => 2,3,4,5-Tetrahydrodipicolinate. Reaction R04198 (dapB), as in step 4 of module M00527. Alternatively: Reaction R04199 (dapB), as in step 4 of module M00527.
5. 2,3,4,5-Tetrahydrodipicolinate => N-Succinyl-2-L-amino-6-oxoheptanedioate. Reaction R04365. No gene is listed for this step.
6. N-Succinyl-2-L-amino-6-oxoheptanedioate <=> N-Succinyl-LL-2,6-diaminoheptanedioate. N-Succinyl-LL-2,6-diaminoheptanedioate + 2-Oxoglutarate <=> N-Succinyl-2-L-amino-6-oxoheptanedioate + L-Glutamate (R04475, EC 2.6.1.17). Catalysed by acetylornithine/N-succinyldiaminopimelate aminotransferase: KHC33_00460.
7. N-Succinyl-LL-2,6-diaminoheptanedioate => LL-2,6-Diaminoheptanedioate. N-Succinyl-LL-2,6-diaminoheptanedioate + H2O <=> Succinate + LL-2,6-Diaminoheptanedioate (R02734, EC 3.5.1.18). Catalysed by succinyl-diaminopimelate desuccinylase: KHC33_07360.
8. LL-2,6-Diaminoheptanedioate <=> meso-2,6-Diaminoheptanedioate. Reaction R02735 (dapF), as in step 6 of module M00527.
9. meso-2,6-Diaminoheptanedioate => L-Lysine. Reaction R00451 (lysA), as in step 7 of module M00527.

[Further reactions]
  2-Oxoglutarate + Acetyl-CoA => (R)-2-Hydroxybutane-1,2,4-tricarboxylate. Acetyl-CoA + H2O + 2-Oxoglutarate <=> (R)-2-Hydroxybutane-1,2,4-tricarboxylate + CoA (R00271, EC 2.3.3.14). Catalysed by methanogen homocitrate synthase: KHC33_05405.
  (R)-2-Hydroxybutane-1,2,4-tricarboxylate <=> (Z)-But-1-ene-1,2,4-tricarboxylate. (R)-2-Hydroxybutane-1,2,4-tricarboxylate <=> (Z)-But-1-ene-1,2,4-tricarboxylate + H2O (R03444, EC 4.2.1.114). Catalysed by methanogen homoaconitase large subunit: KHC33_05410; methanogen homoaconitase small subunit: KHC33_05415.
  (Z)-But-1-ene-1,2,4-tricarboxylate <=> Homoisocitrate. Homoisocitrate <=> (Z)-But-1-ene-1,2,4-tricarboxylate + H2O (R04371, EC 4.2.1.114). Catalysed by methanogen homoaconitase large subunit: KHC33_05410; methanogen homoaconitase small subunit: KHC33_05415.
  Homoisocitrate <=> 2-Oxoadipate. Homoisocitrate + NAD+ <=> 2-Oxoadipate + CO2 + NADH + H+ (R01934, EC 1.1.1.87). Catalysed by methanogen homoisocitrate dehydrogenase: KHC33_05425.
  2-Oxoadipate <=> L-2-Aminoadipate. L-2-Aminoadipate + 2-Oxoglutarate <=> 2-Oxoadipate + L-Glutamate (R01939, EC 2.6.1.39). Catalysed by 2-aminoadipate transaminase: KHC33_00405, KHC33_07475.
  L-Homoserine <=> L-Aspartate 4-semialdehyde. L-Homoserine + NAD+ <=> L-Aspartate 4-semialdehyde + NADH + H+ (R01773, EC 1.1.1.3). Catalysed by homoserine dehydrogenase: KHC33_16165.
  L-Homoserine <=> L-Aspartate 4-semialdehyde. L-Homoserine + NADP+ <=> L-Aspartate 4-semialdehyde + NADPH + H+ (R01775, EC 1.1.1.3). Catalysed by homoserine dehydrogenase: KHC33_16165.

[Modules complete in this genome]
  Lysine biosynthesis, DAP aminotransferase pathway, aspartate => lysine (M00527)
  2-Oxocarboxylic acid chain extension, 2-oxoglutarate => 2-oxoadipate => 2-oxopimelate => 2-oxosuberate (M00608)
